Organism: Thiomicrorhabdus sediminis. Proteins placed by automatic annotation (unreviewed entries).

Sub-pathway: D-ribose 5-phosphate from D-ribulose 5-phosphate (non-oxidative stage)
Step 1 of 1: ribose-5-phosphate isomerase (EC 5.3.1.6). Genes: rpiA (FE785_03780, A0A4P9K4F7)
  aldehydo-D-ribose 5-phosphate = D-ribulose 5-phosphate [RHEA:14657]

Sub-pathway: D-ribulose 5-phosphate from D-glucose 6-phosphate (oxidative stage)
Step 2 of 3: 6-phosphogluconolactonase (EC 3.1.1.31). Genes: pgl (FE785_10415, A0A4P9K992)
  6-phospho-D-glucono-1,5-lactone + H2O = 6-phospho-D-gluconate + H(+) [RHEA:12556]
Step 3 of 3: phosphogluconate dehydrogenase (NADP(+)-dependent, decarboxylating) (EC 1.1.1.44). Genes: gnd (FE785_10425, A0A4P9K9J4)
  6-phospho-D-gluconate + NADP(+) = D-ribulose 5-phosphate + CO2 + NADPH [RHEA:10116]

Pathway: pentose phosphate pathway (carbohydrate degradation) in Thiomicrorhabdus sediminis.
